MapMan bin: Nucleotide metabolism > deoxynucleotides > biosynthesis > ribonucleoside-diphosphate reductase heterodimer
Species: Saccharum spontaneum
Database: MapMan bin assignment (PLAZA 5.0)
Identifier: 6.3.1.1
Parent bin: Nucleotide metabolism > deoxynucleotides > biosynthesis
Child terms with annotated genes: Nucleotide metabolism > deoxynucleotides > biosynthesis > ribonucleoside-diphosphate reductase heterodimer > large subunit (3); Nucleotide metabolism > deoxynucleotides > biosynthesis > ribonucleoside-diphosphate reductase heterodimer > small subunit (4)

Nucleotide metabolism > deoxynucleotides > biosynthesis > ribonucleoside-diphosphate reductase heterodimer > large subunit (3):
Sspon.08G0013730-1A, Sspon.08G0013730-2B, Sspon.08G0013730-3D

Nucleotide metabolism > deoxynucleotides > biosynthesis > ribonucleoside-diphosphate reductase heterodimer > small subunit (4):
- Sspon.08G0010490-2B
- Sspon.05G0032290-1C
- Sspon.05G0032290-2D
- Sspon.08G0010490-1A
